L-tryptophan biosynthesis in Epilithonimonas mollis

Class: Amino-acid biosynthesis. Proteins placed by automatic annotation (unreviewed entries).

Sub-pathway: L-tryptophan from chorismate
Step 2 of 5: anthranilate phosphoribosyltransferase (EC 2.4.2.18). Genes: trpD (SAMN05444371_3005, A0A1M6TXY4)
  N-(5-phospho-beta-D-ribosyl)anthranilate + diphosphate = 5-phospho-alpha-D-ribose 1-diphosphate + anthranilate [RHEA:11768]
Step 3 of 5: phosphoribosylanthranilate isomerase (EC 5.3.1.24). Genes: trpF (SAMN05444371_3003, A0A1M6TXF0)
  N-(5-phospho-beta-D-ribosyl)anthranilate = 1-(2-carboxyphenylamino)-1-deoxy-D-ribulose 5-phosphate [RHEA:21540]
Step 4 of 5: indole-3-glycerol-phosphate synthase (EC 4.1.1.48). Genes: trpC (SAMN05444371_3004, A0A1M6TXP8)
  1-(2-carboxyphenylamino)-1-deoxy-D-ribulose 5-phosphate + H(+) = (1S,2R)-1-C-(indol-3-yl)glycerol 3-phosphate + CO2 + H2O [RHEA:23476]
Step 5 of 5: tryptophan synthase (EC 4.2.1.20). Genes: trpA (SAMN05444371_3000, A0A1M6TXK1), trpB (SAMN05444371_3001, A0A1M6TXM4)
  (1S,2R)-1-C-(indol-3-yl)glycerol 3-phosphate + L-serine = D-glyceraldehyde 3-phosphate + L-tryptophan + H2O [RHEA:10532]
